A KEGG organism pathway
Organism: Phocaeicola salanitronis (Prokaryotes > Bacteria > Bacteroidota > Phocaeicola)
Genes are placed on KEGG's reference pathway by orthology. The organism may not use every step.

Interactions and regulation (reference wiring, genes placed by orthology):
* Bacsa_2068 [MMAB] activates Cob(II)alamin by binding.
* Cobamide coenzyme activates Bacsa_0551 [MUT]/Bacsa_0553 [MUT].
* Cobamide coenzyme binds Bacsa_3271 [MMAA].
* Bacsa_3271 [MMAA] binds Bacsa_0551 [MUT]/Bacsa_0553 [MUT].

Genes:
* Bacsa_2068: ATP/cobalamin adenosyltransferase [K00798; EC 2.5.1.17]
* Bacsa_3271: LAO/AO transport system ATPase [K07588; EC 3.6.5.-]
* Bacsa_0551: methylmalonyl-CoA mutase, large subunit [K01847; EC 5.4.99.2]
* Bacsa_0553: methylmalonyl-CoA mutase, beta subunit [K01847; EC 5.4.99.2]
* Bacsa_0021: methionine synthase [K00548; EC 2.1.1.13]

The pathway described above: Cobalamin transport and metabolism - Phocaeicola salanitronis
KEGG pathway bsa04980
Class: Organismal Systems > Digestive system
